Organism: Neomoorella humiferrea. Proteins placed by automatic annotation (unreviewed entries).

Sub-pathway: D-glyceraldehyde 3-phosphate and glycerone phosphate from D-glucose
Step 2 of 4: glucose-6-phosphate isomerase (EC 5.3.1.9). Genes: MOHU_05420 (A0A2T0AWD6)
  alpha-D-glucose 6-phosphate = beta-D-fructose 6-phosphate [RHEA:11816]
Step 3 of 4: diphosphate--fructose-6-phosphate 1-phosphotransferase (EC 2.7.1.90). Genes: pfp_2 (MOHU_26780, A0A2T0AJR2), pfp_1 (MOHU_17450, A0A2T0AQ91)
  beta-D-fructose 6-phosphate + diphosphate = beta-D-fructose 1,6-bisphosphate + phosphate + H(+) [RHEA:13613]
Step 3 of 4: 6-phosphofructokinase (EC 2.7.1.11). Genes: pfkA1 (MOHU_01470, A0A2T0AY00), pfkA (MOHU_01070, A0A2T0AYN0)
  beta-D-fructose 6-phosphate + ATP = beta-D-fructose 1,6-bisphosphate + ADP + H(+) [RHEA:16109]

Sub-pathway: D-glyceraldehyde 3-phosphate from glycerone phosphate
Step 1 of 1: triose-phosphate isomerase (EC 5.3.1.1). Genes: tpiA_2 (MOHU_26750, A0A2T0AJT0), tpiA_1 (MOHU_00680, A0A2T0AYY3)
  D-glyceraldehyde 3-phosphate = dihydroxyacetone phosphate [RHEA:18585]

Sub-pathway: pyruvate from D-glyceraldehyde 3-phosphate
Step 2 of 5: phosphoglycerate kinase (EC 2.7.2.3). Genes: pgk (MOHU_00690, A0A2T0AYZ4)
  (2R)-3-phosphoglycerate + ATP = (2R)-3-phospho-glyceroyl phosphate + ADP [RHEA:14801]
Step 3 of 5: phosphoglycerate mutase (2,3-diphosphoglycerate-dependent) (EC 5.4.2.11); phosphoglycerate mutase (2,3-diphosphoglycerate-independent) (EC 5.4.2.12). Genes: gpmI (MOHU_00670, A0A2T0AZC2)
  (2R)-2-phosphoglycerate = (2R)-3-phosphoglycerate [RHEA:15901]
Step 4 of 5: phosphopyruvate hydratase (EC 4.2.1.11). Genes: eno (MOHU_00660, A0A2T0AZ04)
  (2R)-2-phosphoglycerate = phosphoenolpyruvate + H2O [RHEA:10164]
Step 5 of 5: pyruvate kinase (EC 2.7.1.40). Genes: pyk (MOHU_01080, A0A2T0AZ16)
  pyruvate + ATP = phosphoenolpyruvate + ADP + H(+) [RHEA:18157]

Pathway: glycolysis (carbohydrate degradation) in Neomoorella humiferrea.
